One subsystem of 2714358.3 (emmamglass/ProbioticsAndWomensHealth), a genome-scale metabolic model of Pusillibacter faecalis: 4 reactions and 10 genes.
The model file names no subsystems; reactions are grouped by the subsystem or pathway that their identifiers have in BiGG, VMH, KEGG or MetaCyc, so a group may be only a fragment of its pathway.
The model names genes by KEGG entries, such as bsj:UP17_09130. These are probably homologs, not this organism's own genes.

reaction | equation | compartment | EC | gene rule | PMID
cis-3-Chloro-2-propene-1-ol:NAD+ oxidoreductase | cis-3-Chloro-2-propene-1-ol + NAD ⇌ cis-3-Chloroallyl aldehyde + NADH + H+ | cytosol | 1.1.1.1 | bsj:UP17_09130 or bfr:BF1290 or aarg:Aargi30884_10030 or ova:OBV_16540 or rme:Rmet_4943 or elm:ELI_3390 | -
rxn06890 | H2O + cis-3-Chloroallyl aldehyde → cis-3-Chloroacrylic acid + 3 H+ | cytosol | 1.2.1.3 | cct:CC1_31970 | -
Chloroacetaldehyde:NAD+ oxidoreductase | 2-Chloroethanal + H2O + NAD ⇌ Chloroacetic acid + NADH + 2 H+ | cytosol | 1.2.1.-, 1.2.1.3 | cct:CC1_31970 | -
Reduced Ferredoxin:Acetylene Oxidoreductase (Atp-Hydrolysing) | Ethyne + H2O + ATP + H+ + Reducedferredoxin ⇌ Ethylene + ADP + Phosphate + Oxidizedferredoxin | cytosol | 1.18.6.1 | rsq:Rsph17025_0774 or roc:HF520_04235 or mmd:GYY_00750 | -

Genes: bsj:UP17_09130, bfr:BF1290, aarg:Aargi30884_10030, ova:OBV_16540, rme:Rmet_4943, elm:ELI_3390, cct:CC1_31970, rsq:Rsph17025_0774, roc:HF520_04235, mmd:GYY_00750

Subsystem: Chloroalkane and chloroalkene degradation